Organism: Pseudomonas kribbensis. Proteins placed by automatic annotation (unreviewed entries).

Member: anhydro-N-acetylmuramic acid kinase (EC 2.7.1.170). Genes: anmK (DLD99_26035, A0A345RWW6)
  1,6-anhydro-N-acetyl-beta-muramate + ATP + H2O = N-acetyl-D-muramate 6-phosphate + ADP + H(+) [RHEA:24952]
Member: UDP-N-acetylmuramate L-alanyl-gamma-D-glutamyl-meso-2,6-diaminoheptanedioate ligase (EC 6.3.2.45). Genes: mpl (DLD99_25400, A0A345RWK4)
  UDP-N-acetyl-alpha-D-muramate + L-alanyl-gamma-D-glutamyl-meso-2,6-diaminopimelate + ATP = UDP-N-acetyl-alpha-D-muramoyl-L-alanyl-gamma-D-glutamyl-meso-2,6-diaminopimelate + ADP + phosphate + H(+) [RHEA:29563]
Other members. Genes: nagZ (DLD99_19330, A0A345RTC4)

Pathway: peptidoglycan recycling (cell wall biogenesis) in Pseudomonas kribbensis.
